Chorismate biosynthesis in alpha proteobacterium IMCC14465

Class: Metabolic intermediate biosynthesis. Proteins placed by automatic annotation (unreviewed entries).

Sub-pathway: chorismate from D-erythrose 4-phosphate and phosphoenolpyruvate
Step 2 of 7: 3-dehydroquinate synthase (EC 4.2.3.4). Genes: aroB (IMCC14465_15820, J9A2Z1)
  7-phospho-2-dehydro-3-deoxy-D-arabino-heptonate = 3-dehydroquinate + phosphate [RHEA:21968]
Step 3 of 7: 3-dehydroquinate dehydratase (EC 4.2.1.10). Genes: aroQ (IMCC14465_02300, J9DIU4)
  3-dehydroquinate = 3-dehydroshikimate + H2O [RHEA:21096]
Step 4 of 7: shikimate dehydrogenase (NADP(+)) (EC 1.1.1.25). Genes: aroE (IMCC14465_08570, J9DGS1)
  shikimate + NADP(+) = 3-dehydroshikimate + NADPH + H(+) [RHEA:17737]
Step 5 of 7: shikimate kinase (EC 2.7.1.71). Genes: aroK (IMCC14465_15830, J9DFP3)
  shikimate + ATP = 3-phosphoshikimate + ADP + H(+) [RHEA:13121]
Step 6 of 7: 3-phosphoshikimate 1-carboxyvinyltransferase (EC 2.5.1.19). Genes: aroA (IMCC14465_07340, J9DFN9)
  3-phosphoshikimate + phosphoenolpyruvate = 5-O-(1-carboxyvinyl)-3-phosphoshikimate + phosphate [RHEA:21256]
Step 7 of 7: chorismate synthase (EC 4.2.3.5). Genes: aroC (IMCC14465_04620, J9DJ04)
  5-O-(1-carboxyvinyl)-3-phosphoshikimate = chorismate + phosphate [RHEA:21020]
